Nucleotide Salvage Pathway in Actinoplanes regularis DSM 43151
Subsystem of EMBL GEMs Actinoplanes regularis DSM 43151, a genome-scale metabolic model of Actinoplanes regularis DSM 43151. It holds 115 reactions and 85 genes.
The model file names no subsystems; reactions are grouped by the subsystem or pathway that their identifiers have in BiGG, VMH, KEGG or MetaCyc, so a group may be only a fragment of its pathway.

1. 2',3'-cyclic-nucleotide phosphodiesterase (UMP) (periplasm) (23PDE2pp), EC 3.1.4.16
   2',3'-Cyclic UMP + H2O -> 3'-UMP + H+  (periplasm)
   Genes: WP_089292519.1

2. 3'-nucleotidase (UMP) (periplasm) (3NTD2pp), EC 3.1.3.6
   3'-UMP + H2O -> Phosphate + Uridine  (periplasm)
   Genes: WP_089292519.1

3. 2',3'-cyclic-nucleotide phosphodiesterase (CMP) (periplasm) (23PDE4pp), EC 3.1.4.16
   2',3'-Cyclic CMP + H2O -> 3'-cmp + H+  (periplasm)
   Genes: WP_089292519.1

4. 3'-nucleotidase (CMP) (periplasm) (3NTD4pp), EC 3.1.3.6
   3'-cmp + H2O -> Cytidine + Phosphate  (periplasm)
   Genes: WP_089292519.1

5. 2',3'-cyclic-nucleotide phosphodiesterase (AMP) (periplasm) (23PDE7pp), EC 3.1.4.16
   2',3'-Cyclic AMP + H2O -> 3'-AMP + H+  (periplasm)
   Genes: WP_089292519.1

6. 3'-nucleotidase (AMP) (periplasm) (3NTD7pp), EC 3.1.3.6
   3'-AMP + H2O -> Adenosine + Phosphate  (periplasm)
   Genes: WP_089292519.1

7. 2',3'-cyclic-nucleotide phosphodiesterase (GMP) (periplasm) (23PDE9pp), EC 3.1.4.16
   2',3'-Cyclic GMP + H2O -> 3'-GMP + H+  (periplasm)
   Genes: WP_089292519.1

8. 3'-nucleotidase (GMP) (periplasm) (3NTD9pp), EC 3.1.3.6
   3'-GMP + H2O -> Guanosine + Phosphate  (periplasm)
   Genes: WP_089292519.1

9. Adenylate kinase (ADK1), EC 2.7.4.3
   AMP + ATP <-> 2 ADP  (cytosol)
   Genes: WP_089292882.1 or WP_089296759.1

10. Adentylate kinase (GTP) (ADK3), EC 2.7.4.4
   AMP + GTP <-> ADP + GDP  (cytosol)
   Genes: WP_089292882.1 or WP_089296759.1

11. Adenylate cyclase (ADNCYC), EC 4.6.1.1
   ATP -> CAMP + Diphosphate  (cytosol)
   Genes: WP_089295013.1 or WP_089296294.1 or WP_089296549.1 or (WP_089295013.1 and WP_089296431.1)

12. 3',5'-cyclic-nucleotide phosphodiesterase (PDE1), EC 3.1.4.53
   CAMP + H2O -> AMP + H+  (cytosol)
   Genes: WP_089293226.1 or WP_089293714.1 or WP_089293759.1 or WP_089294399.1

13. ADPribose diphosphatase (ADPRDP), EC 3.6.1.13
   ADPribose + H2O -> AMP + 2 H+ + Alpha-D-Ribose 5-phosphate  (cytosol)
   Genes: WP_089292155.1 or WP_089293042.1 or WP_089294607.1 or WP_089295353.1 or WP_089296268.1 or WP_089297823.1

14. Ap4A synthetase (AP4AS), EC 2.7.7
   2 ATP + H+ -> P1,P4-Bis(5'-adenosyl) tetraphosphate + Diphosphate  (cytosol)
   Genes: WP_089294969.1

15. Ap4A hydrolase (AP4AH), EC 3.6.1.41
   P1,P4-Bis(5'-adenosyl) tetraphosphate + H2O -> 2 ADP + 2 H+  (cytosol)
   Genes: WP_089293023.1

16. ATP amine hydrolysis (spontaneous) (ATPHs), EC 3.5.4.18
   ATP + H+ + H2O -> ITP + Ammonium  (cytosol)
   Genes: none (spontaneous)

17. Adentylate kinase (ITP) (ADK4)
   AMP + ITP <-> ADP + IDP  (cytosol)
   Genes: WP_089292882.1 or WP_089296759.1

18. Nucleoside-triphosphatase (ITP) (NTP10), EC 3.6.1.5
   H2O + ITP -> H+ + IDP + Phosphate  (cytosol)
   Genes: WP_089291836.1

19. Nucleoside triphosphate pyrophosphorylase (itp) (NTPP9), EC 3.6.1.8
   H2O + ITP -> H+ + IMP + Diphosphate  (cytosol)
   Genes: WP_089292984.1 or WP_089295476.1

20. 5'-nucleotidase (IMP) (NTD11), EC 3.1.3.5
   H2O + IMP -> Inosine + Phosphate  (cytosol)
   Genes: WP_089292513.1

21. Inosine hydrolase (INSH), EC 3.2.2.8
   H2O + Inosine -> Hypoxanthine + D-Ribose  (cytosol)
   Genes: WP_089293483.1

22. Hypoxanthine dehydrogenase (HXAND), EC 1.17.1.4
   H2O + Hypoxanthine + NAD+ -> H+ + NADH + Xanthine  (cytosol)
   Genes: WP_089294546.1 or WP_089298493.1

23. Purine-nucleoside phosphorylase (Xanthosine) (PUNP7), EC 2.4.2.1
   Phosphate + Xanthosine <-> Alpha-D-Ribose 1-phosphate + Xanthine  (cytosol)
   Genes: WP_089295038.1

24. Purine-nucleoside phosphorylase (Adenosine) (PUNP1), EC 2.4.2.1
   Adenosine + Phosphate <-> Adenine + Alpha-D-Ribose 1-phosphate  (cytosol)
   Genes: WP_089295038.1

25. Adenine phosphoribosyltransferase (ADPT), EC 2.4.2.8
   Adenine + 5-Phospho-alpha-D-ribose 1-diphosphate -> AMP + Diphosphate  (cytosol)
   Genes: WP_089296946.1

26. Purine-nucleoside phosphorylase (Deoxyadenosine) (PUNP2), EC 2.4.2.1
   Deoxyadenosine + Phosphate <-> 2-Deoxy-D-ribose 1-phosphate + Adenine  (cytosol)
   Genes: WP_089295038.1

27. Deoxyuridine phosphorylase (DURIPP), EC 2.4.2.4
   Deoxyuridine + Phosphate <-> 2-Deoxy-D-ribose 1-phosphate + Uracil  (cytosol)
   Genes: WP_089295038.1

28. Purine-nucleoside phosphorylase (Deoxyguanosine) (PUNP4), EC 2.4.2.4
   Deoxyguanosine + Phosphate <-> 2-Deoxy-D-ribose 1-phosphate + Guanine  (cytosol)
   Genes: WP_089295038.1

29. Purine-nucleoside phosphorylase (Deoxyinosine) (PUNP6), EC 2.4.2.4
   Deoxyinosine + Phosphate <-> 2-Deoxy-D-ribose 1-phosphate + Hypoxanthine  (cytosol)
   Genes: WP_089295038.1

30. Thymidine phosphorylase (TMDPP), EC 2.4.2.4
   Phosphate + Thymidine <-> 2-Deoxy-D-ribose 1-phosphate + Thymine  (cytosol)
   Genes: WP_089291652.1

31. Hypoxanthine phosphoribosyltransferase (Hypoxanthine) (HXPRT), EC 2.4.2.8
   Hypoxanthine + 5-Phospho-alpha-D-ribose 1-diphosphate -> IMP + Diphosphate  (cytosol)
   Genes: WP_089294998.1

32. Purine-nucleoside phosphorylase (Inosine) (PUNP5), EC 2.4.2.15
   Inosine + Phosphate <-> Hypoxanthine + Alpha-D-Ribose 1-phosphate  (cytosol)
   Genes: WP_089295038.1

33. Purine-nucleoside phosphorylase (Guanosine) (PUNP3), EC 2.4.2.15
   Guanosine + Phosphate <-> Guanine + Alpha-D-Ribose 1-phosphate  (cytosol)
   Genes: WP_089295038.1

34. Guanine deaminase (GUAD), EC 3.5.4.3
   Guanine + H+ + H2O -> Ammonium + Xanthine  (cytosol)
   Genes: WP_089296306.1 or WP_089296500.1

35. Xanthine dehydrogenase (XAND), EC 1.17.1.4
   H2O + NAD+ + Xanthine -> H+ + NADH + Urate  (cytosol)
   Genes: WP_089294546.1 or WP_089297338.1 or WP_089298493.1

36. Xanthine phosphoribosyltransferase (XPPT), EC 2.4.2.8
   5-Phospho-alpha-D-ribose 1-diphosphate + Xanthine -> Diphosphate + Xanthosine 5'-phosphate  (cytosol)
   Genes: WP_089297958.1

37. 5'-nucleotidase (XMP) (NTD10), EC 3.1.3.5
   H2O + Xanthosine 5'-phosphate -> Phosphate + Xanthosine  (cytosol)
   Genes: WP_089292513.1 or WP_089292519.1

38. Guanine phosphoribosyltransferase (GUAPRT), EC 2.4.2.8
   Guanine + 5-Phospho-alpha-D-ribose 1-diphosphate -> GMP + Diphosphate  (cytosol)
   Genes: WP_089296946.1

39. Guanylate kinase (GMP:ATP) (GK1), EC 2.7.4.8
   ATP + GMP <-> ADP + GDP  (cytosol)
   Genes: WP_089296833.1

40. 5'-nucleotidase (GMP) (NTD9), EC 3.1.3.5
   GMP + H2O -> Guanosine + Phosphate  (cytosol)
   Genes: WP_089292513.1 or WP_089292519.1

41. Uracil phosphoribosyltransferase (UPPRT), EC 2.4.2.9
   5-Phospho-alpha-D-ribose 1-diphosphate + Uracil -> Diphosphate + UMP  (cytosol)
   Genes: WP_089291644.1 or WP_089296841.1

42. 5'-nucleotidase (UMP) (NTD2), EC 3.1.3.5
   H2O + UMP -> Phosphate + Uridine  (cytosol)
   Genes: WP_089292176.1 or WP_089292513.1 or WP_089292519.1 or WP_089295853.1

43. Uridine kinase  ATPUridine (URIK1), EC 2.7.1.48
   ATP + Uridine -> ADP + H+ + UMP  (cytosol)
   Genes: WP_089294807.1

44. UMP kinase (UMPK), EC 2.7.4.4
   ATP + UMP <-> ADP + UDP  (cytosol)
   Genes: WP_089291228.1 or WP_089297853.1

45. Uridine kinase (GTP:Uridine) (URIK2), EC 2.7.1.48
   GTP + Uridine -> GDP + H+ + UMP  (cytosol)
   Genes: WP_089294807.1

46. Cytosine deaminase (CSND), EC 3.5.4.1
   Cytosine + H+ + H2O -> Ammonium + Uracil  (cytosol)
   Genes: WP_089295254.1

47. Cytidylate kinase (CMP) (CYTK1), EC 2.7.4.25
   ATP + CMP <-> ADP + CDP  (cytosol)
   Genes: WP_089297853.1

48. Nucleoside-diphosphate kinase (ATP:CDP) (NDPK3), EC 2.7.4.6
   ATP + CDP <-> ADP + CTP  (cytosol)
   Genes: WP_089293438.1 or WP_089295351.1 or WP_089296759.1 or WP_089298153.1

49. Nucleoside-triphosphatase (CTP) (NTP5), EC 3.6.1.5
   CTP + H2O -> CDP + H+ + Phosphate  (cytosol)
   Genes: WP_089291836.1

50. Ribonucleoside-diphosphate reductase (CDP) (RNDR3), EC 1.17.4.1
   CDP + Reduced thioredoxin -> DCDP + H2O + Oxidized thioredoxin  (cytosol)
   Genes: WP_089291142.1 or WP_089291469.1 or WP_089291701.1 or (WP_089292721.1 and WP_089292722.1)

51. Cytidylate kinase (dCMP) (CYTK2), EC 2.7.4.25
   ATP + DCMP <-> ADP + DCDP  (cytosol)
   Genes: WP_089297853.1

52. Nucleoside-diphosphate kinase (ATP:dCDP) (NDPK7), EC 2.7.4.6
   ATP + DCDP <-> ADP + DCTP  (cytosol)
   Genes: WP_089293438.1 or WP_089295351.1 or WP_089296759.1 or WP_089298153.1

53. DCTP deaminase (DCTPD), EC 3.5.4.13
   DCTP + H+ + H2O -> DUTP + Ammonium  (cytosol)
   Genes: WP_089297957.1

54. DUTP diphosphatase (DUTPDP), EC 3.6.1.23
   DUTP + H2O -> DUMP + H+ + Diphosphate  (cytosol)
   Genes: WP_089291124.1 or WP_089292984.1 or WP_089295642.1

55. 5'-nucleotidase (dUMP) (NTD1), EC 3.1.3.89
   DUMP + H2O -> Deoxyuridine + Phosphate  (cytosol)
   Genes: WP_089292176.1 or WP_089292513.1 or WP_089292519.1 or WP_089295853.1

56. Deoxyuridine kinase (ATP:Deoxyuridine) (DURIK1), EC 2.7.1.21
   ATP + Deoxyuridine -> ADP + DUMP + H+  (cytosol)
   Genes: WP_089294438.1 or WP_089295098.1

57. Thymidylate synthase (TMDS), EC 2.1.1.45
   DUMP + 5,10-Methylenetetrahydrofolate -> 7,8-Dihydrofolate + DTMP  (cytosol)
   Genes: WP_089291099.1

58. DTMP kinase (DTMPK), EC 2.7.4.9
   ATP + DTMP <-> ADP + DTDP  (cytosol)
   Genes: WP_089292751.1 or WP_089293046.1 or WP_089295998.1

59. Nucleoside-diphosphate kinase (ATP:dTDP) (NDPK4), EC 2.7.4.6
   ATP + DTDP <-> ADP + DTTP  (cytosol)
   Genes: WP_089293438.1 or WP_089295351.1 or WP_089296759.1 or WP_089298153.1

60. Nucleoside triphosphate pyrophosphorylase (dttp) (NTPP7), EC 3.6.1.19
   DTTP + H2O -> DTMP + H+ + Diphosphate  (cytosol)
   Genes: WP_089292984.1 or WP_089295642.1

61. 5'-nucleotidase (dTMP) (NTD5), EC 3.1.3.89
   DTMP + H2O -> Phosphate + Thymidine  (cytosol)
   Genes: WP_089292176.1 or WP_089292513.1 or WP_089292519.1 or WP_089295853.1

62. Thymidine kinase (ATP:thymidine) (TMDK1), EC 2.7.1.21
   ATP + Thymidine -> ADP + DTMP + H+  (cytosol)
   Genes: WP_089292751.1 or WP_089294438.1 or WP_089295098.1

63. Uridylate kinase (dUMP) (URIDK2r), EC 2.7.4.9
   ATP + DUMP <-> ADP + DUDP  (cytosol)
   Genes: WP_089292751.1

64. Nucleoside-diphosphate kinase (ATP:dUDP) (NDPK6), EC 2.7.4.6
   ATP + DUDP <-> ADP + DUTP  (cytosol)
   Genes: WP_089293438.1 or WP_089295351.1 or WP_089296759.1 or WP_089298153.1

65. Nucleoside triphosphate pyrophosphorylase (dctp) (NTPP3), EC 3.6.1.65
   DCTP + H2O -> DCMP + H+ + Diphosphate  (cytosol)
   Genes: WP_089291577.1 or WP_089292984.1 or WP_089295642.1

66. 5'-nucleotidase (dCMP) (NTD3), EC 3.1.3.89
   DCMP + H2O -> Deoxycytidine + Phosphate  (cytosol)
   Genes: WP_089292513.1 or WP_089292519.1

67. Nucleoside triphosphate pyrophosphorylase (ctp) (NTPP4), EC 3.6.1.8
   CTP + H2O -> CMP + H+ + Diphosphate  (cytosol)
   Genes: WP_089291577.1 or WP_089292984.1

68. Diguanylate cyclase (DGUNC)
   2 GTP -> 2 Diphosphate + Cyclic diguanosine monophosphate  (cytosol)
   Genes: WP_089290927.1 or WP_089291025.1 or WP_089291065.1 or WP_089291188.1 or WP_089291411.1 or WP_089291867.1 or WP_089292603.1 or WP_089293900.1 or WP_089294569.1 or WP_089295245.1 or WP_089295493.1 or WP_089296075.1 or WP_089296779.1 or WP_089298567.1

69. GTP diphosphohydrolase (GTPH1), EC 3.6.1.5
   GTP + 2 H2O -> GMP + 2 H+ + 2 Phosphate  (cytosol)
   Genes: WP_089296889.1

70. GTP amine hydrolysis (spontaneous) (GTPHs)
   GTP + H+ + H2O -> Ammonium + XTP  (cytosol)
   Genes: none (spontaneous)

71. Nucleoside triphosphate pyrophosphorylase (xtp) (NTPP11), EC 3.6.1.66
   H2O + XTP -> H+ + Diphosphate + Xanthosine 5'-phosphate  (cytosol)
   Genes: WP_089295476.1

72. Guanylate cyclase (GUACYC), EC 4.6.1.2
   GTP -> 3',5'-Cyclic GMP + Diphosphate  (cytosol)
   Genes: WP_089295013.1

73. 3',5'-cyclic-nucleotide phosphodiesterase (PDE4), EC 3.1.4.35
   3',5'-Cyclic GMP + H2O -> GMP + H+  (cytosol)
   Genes: WP_089293714.1 or WP_089293759.1 or WP_089294399.1

74. Linear diguanylate phosphodiesterase (LDGUNPD)
   H2O + 5-Phosphoguanylyl(3->5)guanosine -> 2 GMP + H+  (cytosol)

75. Nucleoside-diphosphate kinase (ATP:GDP) (NDPK1), EC 2.7.4.6
   ATP + GDP <-> ADP + GTP  (cytosol)
   Genes: WP_089293438.1 or WP_089295351.1 or WP_089296759.1 or WP_089298153.1

76. Nucleoside-diphosphate kinase (ATP:UDP) (NDPK2), EC 2.7.4.6
   ATP + UDP <-> ADP + UTP  (cytosol)
   Genes: WP_089293438.1 or WP_089295351.1 or WP_089296759.1 or WP_089298153.1

77. Nucleoside triphosphate pyrophosphorylase (utp) (NTPP8), EC 3.6.1.8
   H2O + UTP -> H+ + Diphosphate + UMP  (cytosol)
   Genes: WP_089292984.1

78. Nicotinate-nucleotide adenylyltransferase (NNATr), EC 2.7.7.18
   ATP + H+ + Nicotinate D-ribonucleotide <-> Deamino-NAD+ + Diphosphate  (cytosol)
   Genes: WP_089298247.1

79. 5'-nucleotidase (XMP) (NTD10pp), EC 3.1.3.5
   H2O + Xanthosine 5'-phosphate -> Phosphate + Xanthosine  (periplasm)
   Genes: WP_089292950.1

80. 5'-nucleotidase (IMP) (NTD11pp), EC 3.1.3.5
   H2O + IMP -> Inosine + Phosphate  (periplasm)
   Genes: WP_089292950.1

81. 5'-nucleotidase (UMP) (NTD2pp), EC 3.1.3.5
   H2O + UMP -> Phosphate + Uridine  (periplasm)
   Genes: WP_089292950.1

82. 5'-nucleotidase (dCMP) (NTD3pp), EC 3.1.3.89
   DCMP + H2O -> Deoxycytidine + Phosphate  (periplasm)
   Genes: WP_089292950.1

83. 5'-nucleotidase (CMP) (NTD4), EC 3.1.3.91
   CMP + H2O -> Cytidine + Phosphate  (cytosol)
   Genes: WP_089292513.1 or WP_089292519.1

84. Cytidine deaminase (CYTD), EC 3.5.4.5
   Cytidine + H+ + H2O -> Ammonium + Uridine  (cytosol)
   Genes: WP_089291653.1

85. ATP:cytidine 5'-phosphotransferase (CYTDK1), EC 2.7.1.48
   ATP + Cytidine -> ADP + CMP + H+  (cytosol)
   Genes: WP_089294807.1

86. Cytidine kinase (GTP) (CYTDK2), EC 2.7.1.48
   Cytidine + GTP -> CMP + GDP + H+  (cytosol)
   Genes: WP_089294807.1

87. 5'-nucleotidase (CMP) (NTD4pp), EC 3.1.3.91
   CMP + H2O -> Cytidine + Phosphate  (periplasm)
   Genes: WP_089292950.1

88. 5'-nucleotidase (dTMP) (NTD5pp), EC 3.1.3.89
   DTMP + H2O -> Phosphate + Thymidine  (periplasm)
   Genes: WP_089292950.1

89. 5'-nucleotidase (dAMP) (NTD6pp), EC 3.1.3.89
   DAMP + H2O -> Deoxyadenosine + Phosphate  (periplasm)
   Genes: WP_089292950.1

90. 5'-nucleotidase (AMP) (NTD7), EC 3.1.3.5
   AMP + H2O -> Adenosine + Phosphate  (cytosol)
   Genes: WP_089292513.1 or WP_089292519.1

91. Adenosine deaminase (ADA), EC 3.5.4.4
   Adenosine + H+ + H2O -> Inosine + Ammonium  (cytosol)
   Genes: WP_089291861.1 or WP_089296911.1

92. Adenosine kinase (ADNK1), EC 2.7.1.74
   Adenosine + ATP -> ADP + AMP + H+  (cytosol)
   Genes: WP_089292404.1 or WP_089292882.1 or WP_089296759.1

93. 5'-nucleotidase (AMP) (NTD7pp), EC 3.1.3.5
   AMP + H2O -> Adenosine + Phosphate  (periplasm)
   Genes: WP_089292950.1

94. 5'-nucleotidase (dGMP) (NTD8pp), EC 3.1.3.89
   DGMP + H2O -> Deoxyguanosine + Phosphate  (periplasm)
   Genes: WP_089292950.1

95. 5'-nucleotidase (GMP) (NTD9pp), EC 3.1.3.5
   GMP + H2O -> Guanosine + Phosphate  (periplasm)
   Genes: WP_089292950.1

96. Nucleoside-triphosphatase (GTP) (NTP3), EC 3.6.5.6
   GTP + H2O -> GDP + H+ + Phosphate  (cytosol)
   Genes: WP_089291836.1

97. Nucleoside triphosphate pyrophosphorylase (gtp) (NTPP2), EC 3.6.1.8
   GTP + H2O -> GMP + H+ + Diphosphate  (cytosol)
   Genes: WP_089292938.1 or WP_089292984.1

98. Nucleoside triphosphate pyrophosphorylase (atp) (NTPP6), EC 3.6.1.8
   ATP + H2O -> AMP + H+ + Diphosphate  (cytosol)
   Genes: WP_089292984.1

99. Nucleoside triphosphate tripolyhydrolase (NTPTP2)
   GTP + H2O -> Guanosine + Inorganic triphosphate  (cytosol)
   Genes: WP_089298234.1

100. Ribonucleoside-diphosphate reductase (ADP) (RNDR1), EC 1.17.4.1
   ADP + Reduced thioredoxin -> DADP + H2O + Oxidized thioredoxin  (cytosol)
   Genes: WP_089291142.1 or WP_089291469.1 or WP_089291701.1 or (WP_089292721.1 and WP_089292722.1)

101. Deoxyadenylate kinase (DADK), EC 2.7.4.3
   ATP + DAMP <-> ADP + DADP  (cytosol)
   Genes: WP_089292882.1 or WP_089295236.1 or WP_089296759.1

102. Nucleoside-diphosphate kinase (ATP:dADP) (NDPK8), EC 2.7.4.6
   ATP + DADP <-> ADP + DATP  (cytosol)
   Genes: WP_089293438.1 or WP_089295351.1 or WP_089296759.1 or WP_089298153.1

103. DATP amine hydrolysis (spontaneous) (DATPHs)
   DATP + H+ + H2O -> DITP + Ammonium  (cytosol)
   Genes: none (spontaneous)

104. Nucleoside triphosphate pyrophosphorylase (ditp) (NTPP10), EC 3.6.1.66
   DITP + H2O -> DIMP + H+ + Diphosphate  (cytosol)
   Genes: WP_089292984.1 or WP_089295476.1

105. 5'-nucleotidase (dIMP) (NTD12)
   DIMP + H2O -> Deoxyinosine + Phosphate  (cytosol)
   Genes: WP_089292513.1

106. Nucleoside triphosphate pyrophosphorylase (datp) (NTPP5), EC 3.6.1.19
   DATP + H2O -> DAMP + H+ + Diphosphate  (cytosol)
   Genes: WP_089292984.1

107. 5'-nucleotidase (dAMP) (NTD6), EC 3.1.3.89
   DAMP + H2O -> Deoxyadenosine + Phosphate  (cytosol)
   Genes: WP_089292513.1 or WP_089292519.1

108. Deoxyadenosine deaminase (DADA), EC 3.5.4.4
   Deoxyadenosine + H+ + H2O -> Deoxyinosine + Ammonium  (cytosol)
   Genes: WP_089296911.1

109. Ribonucleoside-diphosphate reductase (GDP) (RNDR2), EC 1.17.4.1
   GDP + Reduced thioredoxin -> DGDP + H2O + Oxidized thioredoxin  (cytosol)
   Genes: WP_089291142.1 or WP_089291469.1 or WP_089291701.1 or (WP_089292721.1 and WP_089292722.1)

110. Deoxyguanylate kinase (dGMP:ATP) (DGK1), EC 2.7.4.8
   ATP + DGMP <-> ADP + DGDP  (cytosol)
   Genes: WP_089296833.1

111. Nucleoside-diphosphate kinase (ATP:dGDP) (NDPK5), EC 2.7.4.6
   ATP + DGDP <-> ADP + DGTP  (cytosol)
   Genes: WP_089293438.1 or WP_089295351.1 or WP_089296759.1 or WP_089298153.1

112. Nucleoside triphosphate pyrophosphorylase (dgtp) (NTPP1), EC 3.6.1.19
   DGTP + H2O -> DGMP + H+ + Diphosphate  (cytosol)
   Genes: WP_089292938.1 or WP_089292984.1

113. 5'-nucleotidase (dGMP) (NTD8), EC 3.1.3.89
   DGMP + H2O -> Deoxyguanosine + Phosphate  (cytosol)
   Genes: WP_089292513.1 or WP_089292519.1

114. Nucleoside triphosphate tripolyhydrolase (NTPTP1), EC 3.1.5.1
   DGTP + H2O -> Deoxyguanosine + Inorganic triphosphate  (cytosol)
   Genes: WP_089298234.1

115. Ribonucleoside-diphosphate reductase (UDP) (RNDR4), EC 1.17.4.1
   Reduced thioredoxin + UDP -> DUDP + H2O + Oxidized thioredoxin  (cytosol)
   Genes: WP_089291142.1 or WP_089291469.1 or WP_089291701.1 or (WP_089292721.1 and WP_089292722.1)